A KEGG organism pathway
Organism: Bordetella pertussis 137 (Prokaryotes > Bacteria > Betaproteobacteria > Bordetella)
The steps and any description are KEGG's general ones. This genome's genes are matched to them by orthology.

Reaction sequence 1 (genes listed for only part of it)
(1) L-Aspartate => Iminoaspartate. L-Aspartate + NAD+ <=> Iminoaspartate + NADH + H+ (R07410, EC 1.4.1.21). Catalysed by aspartate dehydrogenase: Q425_14660, Q425_35820. Alternatively: L-Aspartate + NADP+ <=> Iminoaspartate + NADPH + H+ (R07407, EC 1.4.1.21). Catalysed by aspartate dehydrogenase: Q425_14660, Q425_35820.
(2) Iminoaspartate => Quinolinate. Reaction R04292. No gene is listed for this step.
(3) Quinolinate => Nicotinate D-ribonucleotide. Nicotinate D-ribonucleotide + Diphosphate + CO2 <=> Quinolinate + 5-Phospho-alpha-D-ribose 1-diphosphate (R03348, EC 2.4.2.19). Catalysed by nicotinate-nucleotide pyrophosphorylase (carboxylating): nadC (Q425_1680).
(4) Nicotinate D-ribonucleotide <=> Deamino-NAD+. ATP + Nicotinate D-ribonucleotide <=> Diphosphate + Deamino-NAD+ (R03005, EC 2.7.7.18). Catalysed by nicotinate-nucleotide adenylyltransferase: nadD (Q425_16000).
(5) Deamino-NAD+ => NAD+. ATP + Deamino-NAD+ + L-Glutamine + H2O <=> AMP + Diphosphate + NAD+ + L-Glutamate (R00257, EC 6.3.5.1). Catalysed by NAD+ synthase (glutamine-hydrolysing): nadE (Q425_11330).

Reaction sequence 2 (genes listed for only part of it)
(1) Nicotinate => 6-Hydroxynicotinate. Nicotinate + H2O + 2 Ferricytochrome <=> 6-Hydroxynicotinate + 2 Ferrocytochrome + 2 H+ (R09473, EC 1.17.2.1). Catalysed by nicotinate dehydrogenase subunit A: Q425_14990.
(2) 6-Hydroxynicotinate => 2,5-Dihydroxypyridine. 6-Hydroxynicotinate + NADH + Oxygen + H+ <=> 2,5-Dihydroxypyridine + NAD+ + CO2 + H2O (R08764, EC 1.14.13.114). Catalysed by 6-hydroxynicotinate 3-monooxygenase: Q425_15000.
(3) 2,5-Dihydroxypyridine => N-Formylmaleamic acid. 2,5-Dihydroxypyridine + Oxygen <=> N-Formylmaleamic acid (R09125, EC 1.13.11.9). Catalysed by 2,5-dihydroxypyridine 5,6-dioxygenase: Q425_15030, Q425_35680.
(4) N-Formylmaleamic acid => Maleamate. Reaction R09126. No gene is listed for this step.
(5) Maleamate => Maleic acid. Maleic acid + Ammonia <=> Maleamate + H2O (R03540, EC 3.5.1.107). Catalysed by maleamate amidohydrolase: Q425_15040, Q425_35670.
(6) Maleic acid <=> Fumarate (R01087, EC 5.2.1.1). Catalysed by maleate isomerase: maiA (Q425_15010), maiA (Q425_35700), Q425_6040.

Further reactions
  Succinate semialdehyde => Succinate. Succinate semialdehyde + NAD+ + H2O <=> Succinate + NADH + H+ (R00713, EC 1.2.1.16). Catalysed by succinate-semialdehyde dehydrogenase / glutarate-semialdehyde dehydrogenase: gabD (Q425_15320), gabD (Q425_33430), Q425_38240, gabD (Q425_8540).
  Succinate semialdehyde => Succinate. Succinate semialdehyde + NADP+ + H2O <=> Succinate + NADPH + H+ (R00714, EC 1.2.1.16, 1.2.1.79). Catalysed by succinate-semialdehyde dehydrogenase / glutarate-semialdehyde dehydrogenase: gabD, Q425_38240.
  Nicotinate D-ribonucleotide <=> Nicotinate. Nicotinate D-ribonucleotide + Diphosphate + ADP + Orthophosphate <=> Nicotinate + 5-Phospho-alpha-D-ribose 1-diphosphate + ATP + H2O + H+ (R01724, EC 6.3.4.21). Catalysed by nicotinate phosphoribosyltransferase: pncB (Q425_5200).
  Nicotinate D-ribonucleotide => Nicotinate D-ribonucleoside. Nicotinate D-ribonucleotide + H2O <=> Nicotinate D-ribonucleoside + Orthophosphate (R03346, EC 3.1.3.5). Catalysed by 5'-nucleotidase: Q425_36330; 5'/3'-nucleotidase: surE (Q425_18960).
  Deamino-NAD+ => Nicotinate D-ribonucleotide. Deamino-NAD+ + H2O <=> AMP + Nicotinate D-ribonucleotide (R03004, EC 3.6.1.22). Catalysed by NAD+ diphosphatase: nudC (Q425_1820).
  Nicotinamide => Nicotinate. Nicotinamide + H2O <=> Nicotinate + Ammonia (R01268, EC 3.5.1.19). Catalysed by nicotinamidase/pyrazinamidase: Q425_5970.
  NAD+ => Nicotinamide D-ribonucleotide. NAD+ + H2O <=> AMP + Nicotinamide D-ribonucleotide (R00103, EC 3.6.1.22). Catalysed by NAD+ diphosphatase: nudC.
  Nicotinamide D-ribonucleotide <=> NAD+. ATP + Nicotinamide D-ribonucleotide <=> Diphosphate + NAD+ (R00137, EC 2.7.7.18). Catalysed by nicotinate-nucleotide adenylyltransferase: nadD.
  NAD+ => NADP+. ATP + NAD+ <=> ADP + NADP+ (R00104, EC 2.7.1.23). Catalysed by NAD+ kinase: ppnK (Q425_21190).
  NAD+ <=> NADP+. NADPH + NAD+ + H+ <=> NADP+ + NADH + H+ (R13176, EC 7.1.1.1). Catalysed by proton-translocating NAD(P)+ transhydrogenase subunit alpha: pntaA (Q425_24610).
  Nicotinamide D-ribonucleotide => Nicotinate D-ribonucleotide. Nicotinamide D-ribonucleotide + H2O <=> Nicotinate D-ribonucleotide + Ammonia (R02322, EC 3.5.1.42). Catalysed by nicotinamide-nucleotide amidase: Q425_6130.
  Nicotinamide D-ribonucleotide => Nicotinamide-beta-riboside. Nicotinamide D-ribonucleotide + H2O <=> Nicotinamide-beta-riboside + Orthophosphate (R02323, EC 3.1.3.5). Catalysed by 5'-nucleotidase: Q425_36330; 5'/3'-nucleotidase: surE.

The pathway described above: Nicotinate and nicotinamide metabolism - Bordetella pertussis 137
KEGG pathway bpeu00760
Class: Metabolism > Metabolism of cofactors and vitamins
